External stimuli response > symbiont > arbuscule branching
Sorghum bicolor, MapMan bin assignment (PLAZA 5.0)

Identifier: 26.10.2
Parent bin: External stimuli response > symbiont
Child terms with annotated genes: External stimuli response > symbiont > arbuscule branching > GRAS transcription factor (RAM1) (1); External stimuli response > symbiont > arbuscule branching > RAM1-dependent transcription factor (WRI5) (2); External stimuli response > symbiont > arbuscule branching > transcription factor (RAD1) (2)

External stimuli response > symbiont > arbuscule branching > GRAS transcription factor (RAM1) (1):
- LOC8083105 (DELLA protein GAI)

External stimuli response > symbiont > arbuscule branching > RAM1-dependent transcription factor (WRI5) (2):
LOC8061065, LOC8068769

External stimuli response > symbiont > arbuscule branching > transcription factor (RAD1) (2):
LOC8056128 LOC8083105
